Pyridoxal 5'-phosphate biosynthesis in Propionispora vibrioides

Class: Cofactor biosynthesis. Proteins placed by automatic annotation (unreviewed entries).

Member: pyridoxal 5'-phosphate synthase (glutamine hydrolyzing) (EC 4.3.3.6). Genes: pdxS (SAMN04490178_110118, A0A1H8V7Y1)
  aldehydo-D-ribose 5-phosphate + D-glyceraldehyde 3-phosphate + L-glutamine = pyridoxal 5'-phosphate + L-glutamate + phosphate + 3 H2O + H(+) [RHEA:31507]
Member: pyridoxal 5'-phosphate synthase (glutamine hydrolyzing) (EC 4.3.3.6); glutaminase (EC 3.5.1.2). Genes: pdxT (SAMN04490178_110119, A0A1H8V7E5)
  aldehydo-D-ribose 5-phosphate + D-glyceraldehyde 3-phosphate + L-glutamine = pyridoxal 5'-phosphate + L-glutamate + phosphate + 3 H2O + H(+) [RHEA:31507]
  L-glutamine + H2O = L-glutamate + NH4(+) [RHEA:15889]
